Organism: Paraglaciecola psychrophila 170, genome GCF_000347635.1 (Gammaproteobacteria); 2 of 5 orthologous groups of one pathway present.

- Apt, Adenine/guanine phosphoribosyltransferases (COG0503; EC 2.4.2.7): C427_RS07425 (WP_007637506.1, 178 aa)
  AMP + diphosphate = 5-phospho-alpha-D-ribose 1-diphosphate + adenine
- Hpt1, Hypoxanthine phosphoribosyltransferase (COG2236; EC  2.4.2.8;EC 2.4.2.22): C427_RS12940 (WP_007641726.1, 187 aa)
  IMP + diphosphate = hypoxanthine + 5-phospho-alpha-D-ribose 1-diphosphate; XMP + diphosphate = xanthine + 5-phospho-alpha-D-ribose 1-diphosphate
Not found in this genome: DeoD (COG0813), XapA (COG0005), HptA (COG0634)

Pathway or system: Purine salvage.
